MapMan bin: Protein homeostasis > ubiquitin-proteasome system > membrane-associated protein degradation > ER-associated protein degradation (ERAD) > substrate processing
Species: Hordeum vulgare
Database: MapMan bin assignment (PLAZA 5.0)
Identifier: 19.2.4.2.3
Parent bin: Protein homeostasis > ubiquitin-proteasome system > membrane-associated protein degradation > ER-associated protein degradation (ERAD)
Child terms with annotated genes: Protein homeostasis > ubiquitin-proteasome system > membrane-associated protein degradation > ER-associated protein degradation (ERAD) > substrate processing > E4 multiubiquitination enzyme (UFD2) (1); Protein homeostasis > ubiquitin-proteasome system > membrane-associated protein degradation > ER-associated protein degradation (ERAD) > substrate processing > ubiquitin-binding adaptor (UFD3) (1); Protein homeostasis > ubiquitin-proteasome system > membrane-associated protein degradation > ER-associated protein degradation (ERAD) > substrate processing > deubiquinating protease (OTU1) (1); Protein homeostasis > ubiquitin-proteasome system > membrane-associated protein degradation > ER-associated protein degradation (ERAD) > substrate processing > deglycosylating peptide:N-glycanase (PNG1) (1)

Protein homeostasis > ubiquitin-proteasome system > membrane-associated protein degradation > ER-associated protein degradation (ERAD) > substrate processing > E4 multiubiquitination enzyme (UFD2) (1):
- Horvu_MOREX_7H01G646700

Protein homeostasis > ubiquitin-proteasome system > membrane-associated protein degradation > ER-associated protein degradation (ERAD) > substrate processing > ubiquitin-binding adaptor (UFD3) (1):
Horvu_MOREX_2H01G369400

Protein homeostasis > ubiquitin-proteasome system > membrane-associated protein degradation > ER-associated protein degradation (ERAD) > substrate processing > deubiquinating protease (OTU1) (1):
- Horvu_MOREX_7H01G334200

Protein homeostasis > ubiquitin-proteasome system > membrane-associated protein degradation > ER-associated protein degradation (ERAD) > substrate processing > deglycosylating peptide:N-glycanase (PNG1) (1):
Horvu_MOREX_2H01G320400
